Organism: Eucalyptus grandis
Source: EgrandisCyc enzyme list, placed on PMN pathways by enzyme name (computationally predicted pathway/genome database)

Steps:
1. L-dopachrome => 5,6-dihydroxyindole-2-carboxylate (EC 5.3.3.12)
   enzyme: L-dopachrome tautomerase, encoded by Eucgr.A00617, Eucgr.C00111, Eucgr.K02950, Eucgr.K02946, Eucgr.K02210, Eucgr.K02948, Eucgr.K02947
2. 5,6-dihydroxyindole-2-carboxylate + dioxygen + a reduced two electron carrier => indole-5,6-quinone-2-carboxylate + 2 H2O + an oxidized electron carrier
   no enzyme is linked to this step in the database
3. H+ + L-dopachrome => 5,6-dihydroxyindole + CO2 (spontaneous)
4. 5,6-dihydroxyindole + dioxygen + a reduced two electron carrier => indole-5,6-quinone + 2 H2O + an oxidized electron carrier
   no enzyme is linked to this step in the database
5. indole-5,6-quinone + indole-5,6-quinone-2-carboxylate + 5,6-dihydroxyindole-2-carboxylate + 5,6-dihydroxyindole => melanochrome
   no enzyme is linked to this step in the database
   follows step 2
6. n melanochrome => eumelanin
   no enzyme is linked to this step in the database

Genes (7): Eucgr.A00617, Eucgr.C00111, Eucgr.K02950, Eucgr.K02946, Eucgr.K02210, Eucgr.K02948, Eucgr.K02947

Pathway name: eumelanin biosynthesis

Identifier: PWY-6498
Synonyms: melanochrome biosynthesis; melanogenesis
Pathway class: Other Biosynthesis
Evidence in the reference record: computational

Summary (from the reference record of this pathway):
Summary from MetaCyc:

Eumelanin is a common type of melanin pigment, which is found in hair and skin. There are two types of eumelanin, black and brown, which differ by their pattern of polymer bonds. A small amount of black eumelanin in the absence of other pigments causes grey hair, while a small amount of brown eumelanin in the absence of other pigments causes yellow (blond) color hair.

Spectroscopic studies of the biosynthesis of eumelanin showed that it takes place in three chromophoric phases. The first phase corresponds to the formation of the red pigment L-dopachrome (λmax 475 nm) (see L-dopa and L-dopachrome biosynthesis). The second phase corresponds to a purple intermediate, which was designated melanochrome, with a broad absorption maximum at 540 nm, and the third phase is characterized by a general absorption due to eumelanin.

The oxidation of L-dopachrome to melanochrome occurs spontaneously in vitro but has been shown to be under enzymatic control in vivo. L-dopachrome is converted into two compounds - a spontaneous decarboxylation to 5,6-dihydroxyindole, and an enzymatic tautomerization to 5,6-dihydroxyindole-2-carboxylate [PMID 4031539]. Both of these products are then oxidized to quinones, which are polymerized to form melanochrome and eventually eumelanin.

In vertebrates, the pathway involves the activities of three related proteins, all members of the tyrosinase gene family: tyrosinase (HS01248), tyrosinase-related protein 1 (G-11989) and tyrosinase-related protein 2 (G-11991).

The enzymatic activities of tyrosinase and tyrosinase-related protein 2 (L-dopachrome tautomerase) are well established. Tyrosinase is the initial, rate-limiting enzyme of melanogenesis, catalyzing the first two steps from L-tyrosine via L-dopa to dopaquinone, which goes through a series of spontaneous reactions yielding L-dopachrome (see L-dopa and L-dopachrome biosynthesis). Subsequently, the G-11991-encoded L-dopachrome tautomerase converts L-dopachrome into 5,6-dihydroxyindole-2-carboxylate (DHICA).

The role of the third family member, G-11989, is less clear. Despite its structural similarity to Tyr and Dct, the enzymatic function of Tyrp1 is controversial and might be species-specific [PMID 11775055]. A MONOMER-15620 (DHICA oxidase) activity has been demonstrated for the murine G-11989 protein [PMID 8027058, 7813420, 7855068], but in humans HS01248 and not TYRP1 performs this function [PMID 9758418, 11171088]. As Tyr and Tyrp1 are part of the ‘melanogenic complex’ and are known to form heterodimers, it is possible that the main function of human Tyrp1 is to stabilize tyrosinase [PMID 7787879, 9822646, 18042623].

The two products of L-dopachrome oxidation, indole-5,6-quinone and indole-5,6-quinone-2-carboxylate, polymerize to form a mixture of different dimers and trimers, known under the name melanochrome. The polymerization can be induced by the presence of certain metal ions such as Ni2+ or Zn2+, but could also be catalyzed enzymatically by tyrosinase or by peroxidases. Different routes were shown to result in the formation of different compounds. For example, studies using 5,6-dihydroxyindole as substrate found that the predominant product was the 2-2'-linked dimer 2-(5,6-dihydroxy-1H-indol-2-yl)-1H-indole-5,6-diol when metal ions were added, but the 2-4'-linked dimer 2-(5,6-dihydroxy-1H-indol-4-yl)-1H-indole-5,6-diol when tyrosinase was added. When peroxidase was added to the reaction, the 2-4'-linked dimer was still formed, but a third product, the 2-7'-linked dimer 2-(5,6-dihydroxy-1H-indol-7-yl)-1H-indole-5,6-diol was also present. Similarly, when indole-5,6-quinone-2-carboxylate was used as substrate, the predominant product was the 4-4'-linked dimer 4-(2-carboxylato-5,6-dihydroxy-1H-indol-4-yl)-5,6-dihydroxy-1H-indole-2-carboxylate when metal ions were added, but the 4-7'-linked dimer 7-(2-carboxylato-5,6-dihydroxy-1H-indol-4-yl)-5,6-dihydroxy-1H-indole-2-carboxylate when tyrosinase was added.

Defects in TYR result in various forms of albinism. Mutations in TYRP1 in mice result in brown fur, but mutations in the human gene result in a form of oculocutaneous albinism (OCA3).
